A KEGG organism pathway
Organism: Vibrio gigantis (Prokaryotes > Bacteria > other Gammaproteobacteria > Vibrio)
Derived from the reference map by orthology, which does not show that the pathway is active here.
Only part of this genome's gene assignments is listed here.

Reactions
  Succinate + Quinone => Fumarate + Hydroquinone. Quinone + Succinate <=> Hydroquinone + Fumarate (R02164, EC 1.3.5.1). Catalysed by succinate dehydrogenase flavoprotein subunit: sdhA (MID13_11280); succinate dehydrogenase iron-sulfur subunit: MID13_11275; succinate dehydrogenase cytochrome b subunit: sdhC (MID13_11290); succinate dehydrogenase membrane anchor subunit: sdhD (MID13_11285); succinate dehydrogenase flavoprotein subunit: frdA (MID13_01200); succinate dehydrogenase iron-sulfur subunit: MID13_01195; succinate dehydrogenase subunit C: frdC (MID13_01190); succinate dehydrogenase subunit D: frdD (MID13_01185).

Other genes on the map
  ccoN (MID13_08325): cytochrome-c oxidase, cbb3-type subunit I [K00404; EC 7.1.1.9]
  ccoN (MID13_18560): cytochrome-c oxidase, cbb3-type subunit I [K00404; EC 7.1.1.9]
  ccoP (MID13_08310): cytochrome c oxidase cbb3-type subunit III [K00406]
  petA (MID13_02240): ubiquinol-cytochrome c reductase iron-sulfur subunit [K00411; EC 7.1.1.8]
  cydX (MID13_08130): cytochrome bd-I oxidase subunit CydX [K00424; EC 7.1.1.7]
  cydX (MID13_10050): cytochrome bd-I oxidase subunit CydX [K00424; EC 7.1.1.7]
  MID13_08140: cytochrome ubiquinol oxidase subunit I [K00425; EC 7.1.1.7]
  cydA (MID13_10060): cytochrome ubiquinol oxidase subunit I [K00425; EC 7.1.1.7]
  cydB (MID13_08135): cytochrome d ubiquinol oxidase subunit II [K00426; EC 7.1.1.7]
  cydB (MID13_10055): cytochrome d ubiquinol oxidase subunit II [K00426; EC 7.1.1.7]
  ppk1 (MID13_02880): polyphosphate kinase 1 [K00937; EC 2.7.4.1]
  atpB (MID13_15570): F-type H+-transporting ATPase subunit a [K02108]
  atpB (MID13_18490): F-type H+-transporting ATPase subunit a [K02108]
  atpF (MID13_15560): F0F1 ATP synthase subunit B [K02109]
  atpE (MID13_15565): F-type H+-transporting ATPase subunit c [K02110]
  atpE (MID13_18485): F-type H+-transporting ATPase subunit c [K02110]
  atpA (MID13_15550): F0F1 ATP synthase subunit alpha [K02111; EC 7.1.2.2, 7.2.2.1]
  atpA (MID13_18470): F0F1 ATP synthase subunit alpha [K02111; EC 7.1.2.2, 7.2.2.1]
  atpD (MID13_15540): F0F1 ATP synthase subunit beta [K02112; EC 7.1.2.2, 7.2.2.1]
  atpD (MID13_18460): F0F1 ATP synthase subunit beta [K02112; EC 7.1.2.2, 7.2.2.1]
  MID13_18475: F0F1 ATP synthase subunit delta [K02113]
  atpC (MID13_15535): F-type H+-transporting ATPase subunit epsilon [K02114]
  atpC (MID13_18455): F-type H+-transporting ATPase subunit epsilon [K02114]
  atpG (MID13_15545): F-type H+-transporting ATPase subunit gamma [K02115]
  atpG (MID13_18465): F-type H+-transporting ATPase subunit gamma [K02115]
  cyoE (MID13_04965): heme o synthase [K02257; EC 2.5.1.141]
  cyoE (MID13_21260): heme o synthase [K02257; EC 2.5.1.141]
  MID13_21265: COX15/CtaA family protein [K02259; EC 1.17.99.9]
  ctaD (MID13_21295): cytochrome c oxidase subunit I [K02274; EC 7.1.1.9]
  coxB (MID13_21300): cytochrome c oxidase subunit II [K02275; EC 7.1.1.9]
  MID13_21285: cytochrome c oxidase subunit 3 [K02276; EC 7.1.1.9]
  cyoA (MID13_04945): ubiquinol oxidase subunit II [K02297; EC 7.1.1.3]
  cyoB (MID13_04950): cytochrome o ubiquinol oxidase subunit I [K02298; EC 7.1.1.3]
  cyoC (MID13_04955): cytochrome o ubiquinol oxidase subunit III [K02299]
  cyoD (MID13_04960): cytochrome o ubiquinol oxidase subunit IV [K02300]
  MID13_05130: NAD(P)/FAD-dependent oxidoreductase [K03885; EC 1.6.5.9]
  MID13_18020: NAD(P)/FAD-dependent oxidoreductase [K03885; EC 1.6.5.9]
  MID13_17180: cache domain-containing protein [K08738]
  MID13_04825: manganese-dependent inorganic pyrophosphatase [K15986; EC 3.6.1.1]
  MID13_05510: manganese-dependent inorganic pyrophosphatase [K15986; EC 3.6.1.1]

The pathway described above: Oxidative phosphorylation - Vibrio gigantis
KEGG pathway vgi00190
Class: Metabolism > Energy metabolism

Modules complete in this genome
  Fumarate reductase, prokaryotes (M00150)
  Cytochrome c oxidase, cbb3-type (M00156)
  Cytochrome bd ubiquinol oxidase (M00153)
  Succinate dehydrogenase, prokaryotes (M00149)
  Cytochrome bc1 complex respiratory unit (M00151)
  Cytochrome c oxidase, prokaryotes (M00155)
  Cytochrome o ubiquinol oxidase (M00417)
  F-type ATPase, prokaryotes and chloroplasts (M00157)
